# Intestinal immune network for IgA production - Tyto alba (Barn owl)
KEGG pathway tala04672
Organism: Tyto alba (Barn owl) (Eukaryotes > Animals > Birds > Strigiformes)
Derived from the reference map by orthology, which does not show that the pathway is active here.
Class: Organismal Systems > Immune system

The intestine is the largest lymphoid tissue in the body. One striking feature of intestinal immunity is its ability to generate great amounts of noninflammatory immunoglobulin A (IgA) antibodies that serve as the first line of defense against microorganisms. The basic map of IgA production includes induction of mucosal B cells in the Peyer's patches, circulation through the bloodstream and homing to intestinal mucosa of IgA-commited plasma cells, and local antibody production for export across the intestinal membranes. Multiple cytokines, including TGF-{beta}, IL-10, IL-4, IL-5, and IL-6, are required to promote IgA class switching and terminal differentiation process of the B cells. Secreted IgA promotes immune exclusion by entrapping dietary antigens and microorganisms in the mucus and functions for neutralization of toxins and pathogenic microbes.

Interactions and regulation (reference wiring, genes placed by orthology)
  CD80/CD86 activates CD28 by binding.
  116959429 [MHC2] group (116959429 [MHC2], 116960481 [MHC2], 116963012 [MHC2], 116963928 [MHC2], 116965766 [MHC2]) activates 122152786 [TRAV]/122152790 [TRAV]/104369276 [TRBV] by binding.
  TNFSF13B activates TNFRSF13B, TNFRSF17 and TNFRSF13C by binding.
  MADCAM1 binds ITGA4.
  CXCL12 binds CXCR4.
  CCL28 binds CCR10/116959953 [CCR10].
  CD40LG activates CD40 by binding.
  ICOSLG activates 104361061 [ICOS] by binding.
  IL15 binds IL15RA.

Genes
  CD80 (104359447): T-lymphocyte activation antigen CD80 [K05412]
  CD86 (104363276): T-lymphocyte activation antigen CD86 [K05413]
  116959429: class II histocompatibility antigen, B-L beta chain-like isoform X1 [K06752]
  116960481: LOW QUALITY PROTEIN: class II histocompatibility antigen, B-L beta chain [K06752]
  116963012: HLA class II histocompatibility antigen, DM beta chain [K06752]
  116963928: mamu class II histocompatibility antigen, DR alpha chain-like [K06752]
  116965766: class II histocompatibility antigen, M alpha chain [K06752]
  CD28 (104365133): T-cell-specific surface glycoprotein CD28 isoform X1 [K06470]
  122152786: uncharacterized protein LOC122152786 [K10784]
  122152790: LOW QUALITY PROTEIN: uncharacterized protein LOC122152790 [K10784]
  104369276: T cell receptor beta constant 2 [K10785]
  104359387: interleukin-15-like [K05429]
  IL6 (104367691): interleukin-6 [K05405]
  IL10 (104369339): interleukin-10 [K05443]
  TNFSF13B (104356962): tumor necrosis factor ligand superfamily member 13B isoform X1 [K05476]
  TNFRSF13B (116960741): tumor necrosis factor receptor superfamily member 13B isoform X1 [K05150]
  TNFRSF17 (104356027): tumor necrosis factor receptor superfamily member 17 isoform X1 [K05153]
  TNFRSF13C (116962614): tumor necrosis factor receptor superfamily member 13C isoform X1 [K05151]
  AICDA (104366491): single-stranded DNA cytosine deaminase [K10989; EC 3.5.4.38]
  CD40 (104366601): tumor necrosis factor receptor superfamily member 5 [K03160]
  CD40LG (104364131): CD40 ligand [K03161]
  104361061: inducible T-cell costimulator [K06713]
  ICOSLG (104368945): ICOS ligand [K06710]
  CCR9 (104363266): C-C chemokine receptor type 9 [K04184]
  ITGA4 (104361571): integrin alpha-4 [K06483]
  CXCL12 (104368838): stromal cell-derived factor 1 isoform X1 [K10031]
  CXCR4 (104362077): C-X-C chemokine receptor type 4 [K04189]
  CCL28 (104368832): C-C motif chemokine 28 isoform X1 [K05513]
  116959953: C-C chemokine receptor type 10 [K04185]
  CCR10 (122152804): C-C chemokine receptor type 10 [K04185]
  MADCAM1 (116961632): mucosal addressin cell adhesion molecule 1 [K06779]
  MAP3K14 (104367810): mitogen-activated protein kinase kinase kinase 14 [K04466; EC 2.7.11.25]
  IL15 (104362835): interleukin-15 [K05433]
  IL15RA (116965238): interleukin-15 receptor subunit alpha isoform X1 [K05074]
  104366164: polymeric immunoglobulin receptor-like isoform X1 [K13073]
  104366165: polymeric immunoglobulin receptor-like [K13073]
